# Amino acid metabolism > biosynthesis > glutamate family > glutamate-derived amino acids > arginine > carbamoyl phosphate synthetase heterodimer > large subunit

Organism: Lupinus albus
Source: MapMan bin assignment (PLAZA 5.0)

Genes assigned to this bin (3):
- Lalb_Chr14g0374811
- Lalb_Chr22g0350161
- Lalb_Chr24g0394441

Identifier: 4.1.1.1.2.1.1
Parent bin: Amino acid metabolism > biosynthesis > glutamate family > glutamate-derived amino acids > arginine > carbamoyl phosphate synthetase heterodimer
